Protein homeostasis > protein quality control > cytosolic  Hsp70 chaperone system > chaperone (Hsp70)
Allium sativum, MapMan bin assignment (PLAZA 5.0)

Identifier: 19.1.5.1
Parent bin: Protein homeostasis > protein quality control > cytosolic  Hsp70 chaperone system

Genes assigned to this bin (13):
Asa0G05775, Asa6G00771, Asa0G05726, Asa2G01454, Asa7G02934, Asa5G01586, Asa5G02399, Asa7G05922, Asa8G04853, Asa7G01677, Asa7G05907, Asa6G05836, Asa7G01686
